A KEGG organism pathway
Organism: Arcanobacterium hippocoleae (Prokaryotes > Bacteria > Actinomycetota > Arcanobacterium)
Genes are placed on KEGG's reference pathway by orthology. The organism may not use every step.
Only part of this genome's gene assignments is listed here.

Reactions:
Pyruvate + Thiamin diphosphate => 2-(alpha-Hydroxyethyl)thiamine diphosphate. Pyruvate + Thiamin diphosphate <=> 2-(alpha-Hydroxyethyl)thiamine diphosphate + CO2 (R00014, EC 1.2.4.1). Catalysed by pyruvate dehydrogenase E1 component: aceE (RQN30_02185).
2-(alpha-Hydroxyethyl)thiamine diphosphate + Enzyme N6-(lipoyl)lysine <=> [Dihydrolipoyllysine-residue acetyltransferase] S-acetyldihydrolipoyllysine + Thiamin diphosphate (R03270, EC 1.2.4.1). Catalysed by pyruvate dehydrogenase E1 component: aceE.
[Dihydrolipoyllysine-residue acetyltransferase] S-acetyldihydrolipoyllysine <=> Acetyl-CoA + Enzyme N6-(dihydrolipoyl)lysine. Acetyl-CoA + Enzyme N6-(dihydrolipoyl)lysine <=> CoA + [Dihydrolipoyllysine-residue acetyltransferase] S-acetyldihydrolipoyllysine (R02569, EC 2.3.1.12). Catalysed by pyruvate dehydrogenase E2 component (dihydrolipoyllysine-residue acetyltransferase): sucB (RQN30_01620).
Acetyl-CoA <=> Acetyl phosphate. Acetyl-CoA + Orthophosphate <=> CoA + Acetyl phosphate (R00230, EC 2.3.1.8). Catalysed by phosphate acetyltransferase: pta (RQN30_03870).
Pyruvate => Acetyl phosphate. Pyruvate + Orthophosphate + Oxygen <=> Acetyl phosphate + Hydrogen peroxide + CO2 (R00207, EC 1.2.3.3). Catalysed by pyruvate oxidase: RQN30_12190.
Acetyl-CoA + Formate <=> Pyruvate. Acetyl-CoA + Formate <=> CoA + Pyruvate (R00212, EC 2.3.1.54). Catalysed by formate C-acetyltransferase: pflB (RQN30_10555).
Oxaloacetate <=> Phosphoenolpyruvate. GTP + Oxaloacetate <=> GDP + Phosphoenolpyruvate + CO2 (R00431, EC 4.1.1.32). Catalysed by phosphoenolpyruvate carboxykinase (GTP): RQN30_08995.
Oxaloacetate <=> Phosphoenolpyruvate. ITP + Oxaloacetate <=> IDP + Phosphoenolpyruvate + CO2 (R00726, EC 4.1.1.32). Catalysed by phosphoenolpyruvate carboxykinase (GTP): RQN30_08995.
(R)-S-Lactoylglutathione => (R)-Lactate. (R)-S-Lactoylglutathione + H2O <=> Glutathione + (R)-Lactate (R01736, EC 3.1.2.6). Catalysed by hydroxyacylglutathione hydrolase: RQN30_00805.

Name of this pathway: Pyruvate metabolism - Arcanobacterium hippocoleae
KEGG pathway ahx00620
Class: Metabolism > Carbohydrate metabolism

Modules complete in this genome:
Phosphate acetyltransferase-acetate kinase pathway, acetyl-CoA => acetate (M00579)
